MapMan bin: External stimuli response > symbiont > symbiosis signalling pathway > calcium cation channel (DMI1/Pollux/Castor)
Species: Ceratophyllum demersum
Database: MapMan bin assignment (PLAZA 5.0)
Identifier: 26.10.1.4
Parent bin: External stimuli response > symbiont > symbiosis signalling pathway

Genes assigned to this bin (2):
- CDE03G0177
- CDE03G0382
